L-phenylalanine biosynthesis in Labilithrix luteola

Class: Amino-acid biosynthesis. Proteins placed by automatic annotation (unreviewed entries).

Sub-pathway: phenylpyruvate from prephenate
Step 1 of 1: prephenate dehydratase (EC 4.2.1.51); chorismate mutase (EC 5.4.99.5). Genes: AKJ09_08788 (A0A0K1Q9N2), AKJ09_09587 (A0A0K1QB08)
  prephenate + H(+) = 3-phenylpyruvate + CO2 + H2O [RHEA:21648]
  chorismate = prephenate [RHEA:13897]
